Chromatin organisation > DNA methylation > RNA-directed DNA methylation (RdDM) pathway > RDR2-polymerase accessory protein (CLSY1/2)
Vanilla planifolia, MapMan bin assignment (PLAZA 5.0)

Identifier: 12.5.1.10
Parent bin: Chromatin organisation > DNA methylation > RNA-directed DNA methylation (RdDM) pathway

Genes assigned to this bin (1):
- HPP92_003690
